# Glutathione metabolism - Salinicoccus sp. HZC-1
KEGG pathway sahz00480
Organism: Salinicoccus sp. HZC-1 (Prokaryotes > Bacteria > Bacilli > Salinicoccus)
Derived from the reference map by orthology, which does not show that the pathway is active here.
Only part of this genome's gene assignments is listed here.
Class: Metabolism > Metabolism of other amino acids

Reactions:
  Glutathione => Glutathione disulfide. Hydrogen peroxide + 2 Glutathione <=> Glutathione disulfide + 2 H2O (R00274, EC 1.11.1.9). Catalysed by glutathione peroxidase: ACKRAT_05630.
  NADP+ => NADPH. Isocitrate + NADP+ <=> 2-Oxoglutarate + CO2 + NADPH + H+ (R00267, EC 1.1.1.42). Catalysed by isocitrate dehydrogenase: icd (ACKRAT_07920).
  NADP+ => NADPH. 6-Phospho-D-gluconate + NADP+ <=> D-Ribulose 5-phosphate + CO2 + NADPH + H+ (R01528, EC 1.1.1.44). Catalysed by 6-phosphogluconate dehydrogenase: gndA (ACKRAT_06915), gnd (ACKRAT_10980).
  NADP+ => NADPH. beta-D-Glucose 6-phosphate + NADP+ <=> D-Glucono-1,5-lactone 6-phosphate + NADPH + H+ (R02736, EC 1.1.1.363, 1.1.1.49). Catalysed by glucose-6-phosphate 1-dehydrogenase: zwf (ACKRAT_06925), zwf (ACKRAT_10975).
